Butirosin and neomycin biosynthesis in Protochlamydia amoebophila (strain UWE25)
Subsystem of Path2Models BMID000000140221, a genome-scale metabolic model of Protochlamydia amoebophila (strain UWE25). It holds 1 reaction and 1 gene.
The model assigns no subsystems; reactions are grouped by the KEGG pathway of their KEGG reaction, so a group may be only a fragment of its pathway. Arrows are two-way because the pipeline did not curate directions.

reaction | equation | compartment | EC | gene rule | PMID
ATP:D-glucose 6-phosphotransferase | H(+) + beta-D-glucose 6-phosphate(2-) + ADP <=> ATP + D-glucopyranose | intracellular | 2.7.1.1, 2.7.1.2 | pc0935 | -